One subsystem of EMBL GEMs Prevotella ihumii Marseille P3385, a genome-scale metabolic model of Prevotella ihumii Marseille P3385: 6 reactions and 4 genes.
The model file names no subsystems; reactions are grouped by the subsystem or pathway that their identifiers have in BiGG, VMH, KEGG or MetaCyc, so a group may be only a fragment of its pathway.

reaction | equation | compartment | EC | gene rule | PMID
Nicotinate-mononucleotide adenylyltransferase | ATP + Deamino-NAD+ + L-Glutamine + H2O → AMP + L-Glutamate + H+ + NAD+ + Diphosphate | cytosol | 6.3.5.1 | WP_077197075.1 | -
Nicotinamide ribonucleotide phosphohydrolase | H2O + NMN → Phosphate + N Ribosylnicotinamide C11H15N2O5 | cytosol | 3.1.3.5 | WP_077195571.1 or WP_077195572.1 | -
Purine nucleoside phosphorylase | Phosphate + N Ribosylnicotinamide C11H15N2O5 ⇌ H+ + Nicotinamide + Alpha-D-Ribose 1-phosphate | cytosol | 2.4.2.1 | WP_077195958.1 | -
Nucleotide phosphatase | H+ + Nicotinate + Alpha-D-Ribose 1-phosphate → Phosphate + Nicotinate D-ribonucleoside | cytosol | 2.4.2.1 | WP_077195958.1 | -
Nicotinate D-ribonucleotide synthase (ATP) | ATP + Nicotinate D-ribonucleoside → ADP + H+ + Nicotinate D-ribonucleotide | cytosol | 2.7.1.173 | WP_077195572.1 | -
5'-nucleotidase | H2O + Nicotinate D-ribonucleotide → Phosphate + Nicotinate D-ribonucleoside | cytosol | 3.1.3.5 | WP_077195571.1 | -

Genes: WP_077197075.1, WP_077195572.1, WP_077195571.1, WP_077195958.1

Subsystem: NAD Metabolism